FMN biosynthesis in Panacibacter ginsenosidivorans

Class: Cofactor biosynthesis. Proteins placed by automatic annotation (unreviewed entries).

Sub-pathway: FMN from riboflavin (ATP route)
Step 1 of 1: riboflavin kinase (EC 2.7.1.26); FAD synthase (EC 2.7.7.2). Genes: FRZ67_12580 (A0A5B8VBN6)
  riboflavin + ATP = FMN + ADP + H(+) [RHEA:14357]
  FMN + ATP + H(+) = FAD + diphosphate [RHEA:17237]
